Organism: Rhodovarius crocodyli. Proteins placed by automatic annotation (unreviewed entries).

Member: trehalose-phosphatase (EC 3.1.3.12). Genes: otsB (EOD42_07210, A0A437MIV7)
  alpha,alpha-trehalose 6-phosphate + H2O = alpha,alpha-trehalose + phosphate [RHEA:23420]

Pathway: trehalose biosynthesis (glycan biosynthesis) in Rhodovarius crocodyli.
